LPS core biosynthesis in Kangiella sediminilitoris

Class: Bacterial outer membrane biogenesis. Proteins placed by automatic annotation (unreviewed entries).

Member: D-glycero-beta-D-manno-heptose 1-phosphate adenylyltransferase (EC 2.7.7.70); D-glycero-beta-D-manno-heptose-7-phosphate kinase (EC 2.7.1.167). Genes: hldE (KS2013_1883, A0A1B3BCS0)
  D-glycero-beta-D-manno-heptose 1-phosphate + ATP + H(+) = ADP-D-glycero-beta-D-manno-heptose + diphosphate [RHEA:27465]
  D-glycero-beta-D-manno-heptose 7-phosphate + ATP = D-glycero-beta-D-manno-heptose 1,7-bisphosphate + ADP + H(+) [RHEA:27473]
Member: lipid IVA 3-deoxy-D-manno-octulosonic acid transferase (EC 2.4.99.12). Genes: KS2013_549 (A0A1B3B906)
  lipid IVA (E. coli) + CMP-3-deoxy-beta-D-manno-octulosonate = alpha-Kdo-(2->6)-lipid IVA (E. coli) + CMP + H(+) [RHEA:28066]
Member: 3-deoxy-D-manno-octulosonic acid kinase (EC 2.7.1.166). Genes: kdkA (KS2013_266, A0A1B3B859)
  an alpha-Kdo-(2->6)-lipid IVA + ATP = a 4-O-phospho-alpha-Kdo-(2->6)-lipid IVA + ADP + H(+) [RHEA:74271]
